A KEGG organism pathway
Organism: Sulfitobacter faviae (Prokaryotes > Bacteria > Alphaproteobacteria > Sulfitobacter)
The steps and any description are KEGG's general ones. This genome's genes are matched to them by orthology.

Genes
hfq (PL335_07040): RNA chaperone Hfq [K03666]
trpE (PL335_08660): anthranilate synthase component I [K01657; EC 4.1.3.27]
PL335_08675: aminodeoxychorismate/anthranilate synthase component II [K01658; EC 4.1.3.27]
PL335_07880: 3-deoxy-7-phosphoheptulonate synthase class II [K01626; EC 2.5.1.54]
PL335_11765: LuxR family transcriptional regulator [K25873]
PL335_01010: ABC transporter substrate-binding protein [K02055]
PL335_01000: ABC transporter permease [K02053]
PL335_01005: ABC transporter permease [K02054]
PL335_01015: ABC transporter ATP-binding protein [K02052]
PL335_02175: ABC transporter substrate-binding protein [K01999]
PL335_07895: ABC transporter substrate-binding protein [K01999]
PL335_09300: substrate-binding protein [K01999]
PL335_09475: ABC transporter substrate-binding protein [K01999]
PL335_12890: ABC transporter substrate-binding protein [K01999]
PL335_02165: branched-chain amino acid ABC transporter permease [K01997]
PL335_07915: branched-chain amino acid ABC transporter permease [K01997]
PL335_09305: branched-chain amino acid ABC transporter permease [K01997]
PL335_09470: branched-chain amino acid ABC transporter permease [K01997]
PL335_02170: branched-chain amino acid ABC transporter permease [K01998]
PL335_07920: branched-chain amino acid ABC transporter permease [K01998]
PL335_09465: branched-chain amino acid ABC transporter permease [K01998]
PL335_12895: branched-chain amino acid ABC transporter permease [K01998]
PL335_02160: ABC transporter ATP-binding protein [K01995]
PL335_07905: ABC transporter ATP-binding protein [K01995]
PL335_09315: ABC transporter ATP-binding protein [K01995]
PL335_09460: ABC transporter ATP-binding protein [K01995]
PL335_12915: ABC transporter ATP-binding protein [K01995]
PL335_02180: ABC transporter ATP-binding protein [K01996]
PL335_07910: ABC transporter ATP-binding protein [K01996]
PL335_09320: ABC transporter ATP-binding protein [K01996]
PL335_09455: ABC transporter ATP-binding protein [K01996]
PL335_12885: ABC transporter ATP-binding protein [K01996]
PL335_02155: AMP-binding protein [K01897; EC 6.2.1.3]
PL335_12880: AMP-binding protein [K01897; EC 6.2.1.3]
PL335_09435: transcriptional repressor [K09823]
PL335_12420: glycosyltransferase family 2 protein [K20327]
PL335_12415: hypothetical protein [K20328]
ribA (PL335_01845): GTP cyclohydrolase II [K01497; EC 3.5.4.25]
ribD (PL335_10415): bifunctional diaminohydroxyphosphoribosylaminopyrimidine deaminase/5-amino-6-(5-phosphoribosylamino)uracil reductase RibD [K11752; EC 3.5.4.26, 1.1.1.193]
PL335_14620: DMT family transporter [K09936]
PL335_15940: peptide ABC transporter substrate-binding protein [K15580]
oppB (PL335_15935): oligopeptide ABC transporter permease OppB [K15581]
PL335_15930: ABC transporter permease subunit [K15582]
oppD (PL335_15925): oligopeptide ABC transporter ATP-binding protein OppD [K15583]
PL335_15920: ATP-binding cassette domain-containing protein [K10823]
PL335_00170: ABC transporter substrate-binding protein [K02035]
PL335_00740: ABC transporter substrate-binding protein [K02035]
PL335_05525: peptide ABC transporter substrate-binding protein [K02035]
PL335_07110: extracellular solute-binding protein [K02035]
PL335_11530: ABC transporter substrate-binding protein [K02035]
PL335_12465: ABC transporter substrate-binding protein [K02035]
PL335_12515: ABC transporter substrate-binding protein [K02035]
PL335_13440: ABC transporter substrate-binding protein [K02035]
PL335_13500: ABC transporter substrate-binding protein [K02035]
PL335_14330: ABC transporter substrate-binding protein [K02035]
PL335_15495: ABC transporter substrate-binding protein [K02035]
PL335_16080: ABC transporter substrate-binding protein [K02035]
PL335_16240: ABC transporter substrate-binding protein [K02035]
PL335_16570: ABC transporter substrate-binding protein [K02035]
PL335_00750: ABC transporter permease [K02033]
PL335_05520: ABC transporter permease [K02033]
PL335_06700: ABC transporter permease [K02033]
PL335_11525: ABC transporter permease [K02033]
PL335_12460: ABC transporter permease [K02033]
PL335_12510: ABC transporter permease [K02033]
PL335_13435: ABC transporter permease [K02033]
PL335_13495: ABC transporter permease [K02033]
PL335_15490: ABC transporter permease [K02033]
PL335_16085: ABC transporter permease [K02033]
PL335_16245: ABC transporter permease [K02033]
PL335_16575: ABC transporter permease [K02033]
PL335_00755: ABC transporter permease [K02034]
PL335_05515: ABC transporter permease [K02034]
PL335_06695: ABC transporter permease [K02034]
PL335_11520: ABC transporter permease [K02034]
PL335_12455: ABC transporter permease [K02034]
PL335_12505: ABC transporter permease [K02034]
PL335_13430: ABC transporter permease [K02034]
PL335_13490: ABC transporter permease [K02034]
PL335_15485: ABC transporter permease [K02034]
PL335_16090: ABC transporter permease [K02034]
PL335_16250: ABC transporter permease [K02034]
PL335_16580: ABC transporter permease [K02034]
PL335_00760: dipeptide ABC transporter ATP-binding protein [K02031]
PL335_05530: ABC transporter ATP-binding protein [K02031]
PL335_06690: ABC transporter ATP-binding protein [K02031]
PL335_11515: ABC transporter ATP-binding protein [K02031]
PL335_12450: ABC transporter ATP-binding protein [K02031]
PL335_12500: ABC transporter ATP-binding protein [K02031]
PL335_13425: ABC transporter ATP-binding protein [K02031]
PL335_13485: ABC transporter ATP-binding protein [K02031]
PL335_15480: ABC transporter ATP-binding protein [K02031]
PL335_15610: ABC transporter ATP-binding protein [K02031]
PL335_16095: ABC transporter ATP-binding protein [K02031]
PL335_16230: ABC transporter ATP-binding protein [K02031]
PL335_11510: ABC transporter ATP-binding protein [K02032]
PL335_13480: ATP-binding cassette domain-containing protein [K02032]
PL335_15615: ATP-binding cassette domain-containing protein [K02032]
PL335_16100: ATP-binding cassette domain-containing protein [K02032]
PL335_16235: dipeptide ABC transporter ATP-binding protein [K02032]
yidC (PL335_02630): membrane protein insertase YidC [K03217]
secE (PL335_02330): preprotein translocase subunit SecE [K03073]
secG (PL335_04735): preprotein translocase subunit SecG [K03075]
secY (PL335_02530): preprotein translocase subunit SecY [K03076]
yajC (PL335_09940): preprotein translocase subunit YajC [K03210]
secA (PL335_00120): preprotein translocase subunit SecA [K03070; EC 7.4.2.8]
ftsY (PL335_05065): signal recognition particle-docking protein FtsY [K03110]
secB (PL335_00395): protein-export chaperone SecB [K03071]
ffh (PL335_14225): signal recognition particle protein [K03106; EC 3.6.5.4]

The pathway described above: Quorum sensing - Sulfitobacter faviae
KEGG pathway sfav02024
Class: Cellular Processes > Cellular community - prokaryotes
